Organism: Mariniradius saccharolyticus AK6. Proteins placed by automatic annotation (unreviewed entries).

Sub-pathway: XMP from IMP
Step 1 of 1: IMP dehydrogenase (EC 1.1.1.205). Genes: guaB (C943_02389, M7XRT5)
  IMP + NAD(+) + H2O = XMP + NADH + H(+) [RHEA:11708]

Pathway: XMP biosynthesis via de novo pathway (purine metabolism) in Mariniradius saccharolyticus AK6.
